Organism: Fusarium poae. Proteins placed by automatic annotation (unreviewed entries).

Member: galactokinase (EC 2.7.1.6). Genes: FPOA_05952 (A0A1B8AY71)
  alpha-D-galactose + ATP = alpha-D-galactose 1-phosphate + ADP + H(+) [RHEA:13553]
Member: UDP-glucose--hexose-1-phosphate uridylyltransferase (EC 2.7.7.12). Genes: FPOA_07180 (A0A1B8AK26)
  alpha-D-galactose 1-phosphate + UDP-alpha-D-glucose = alpha-D-glucose 1-phosphate + UDP-alpha-D-galactose [RHEA:13989]
Member: UDP-glucose 4-epimerase (EC 5.1.3.2). Genes: FPOA_07159 (A0A1B8AJY0)
  UDP-alpha-D-glucose = UDP-alpha-D-galactose [RHEA:22168]

Pathway: galactose metabolism (carbohydrate metabolism) in Fusarium poae.
